XMP biosynthesis via de novo pathway in Cecembia rubra

Class: Purine metabolism. Proteins placed by automatic annotation (unreviewed entries).

Sub-pathway: XMP from IMP
Step 1 of 1: IMP dehydrogenase (EC 1.1.1.205). Genes: guaB (CLV48_12126, A0A2P8DK80)
  IMP + NAD(+) + H2O = XMP + NADH + H(+) [RHEA:11708]
